Pathway: Carbapenem biosynthesis - Mycobacteroides sp. PCS013
KEGG pathway myy00332
Organism: Mycobacteroides sp. PCS013
The steps and any description are KEGG's general ones. This genome's genes are matched to them by orthology.
Only part of this genome's gene assignments is listed here.
Class: Metabolism > Biosynthesis of other secondary metabolites

[Reactions]
  L-Glutamate => L-Glutamyl 5-phosphate. ATP + L-Glutamate <=> ADP + L-Glutamyl 5-phosphate (R00239, EC 2.7.2.11). Catalysed by glutamate 5-kinase: proB (RHO23_04020).
